Galactose metabolism in Protaetiibacter intestinalis

Class: Carbohydrate metabolism. Proteins placed by automatic annotation (unreviewed entries).

Member: galactokinase (EC 2.7.1.6). Genes: galK (D7I47_03740, A0A387BG09)
  alpha-D-galactose + ATP = alpha-D-galactose 1-phosphate + ADP + H(+) [RHEA:13553]
Member: UDP-glucose--hexose-1-phosphate uridylyltransferase (EC 2.7.7.12). Genes: galT (D7I47_03735, A0A387B913)
  alpha-D-galactose 1-phosphate + UDP-alpha-D-glucose = alpha-D-glucose 1-phosphate + UDP-alpha-D-galactose [RHEA:13989]
Member: UDP-glucose 4-epimerase (EC 5.1.3.2). Genes: galE (D7I47_08910, A0A387BB71)
  UDP-alpha-D-glucose = UDP-alpha-D-galactose [RHEA:22168]
